Pathway: Sphingolipid metabolism - Buttiauxella ferragutiae
KEGG pathway bft00600
Organism: Buttiauxella ferragutiae (Prokaryotes > Bacteria > Enterobacteria > Buttiauxella)
Derived from the reference map by orthology, which does not show that the pathway is active here.
Class: Metabolism > Lipid metabolism

## Reactions
- Digalactosylceramide => Galactosylceramide. Digalactosylceramide + H2O <=> Galactosylceramide + D-Galactose (R04019, EC 3.2.1.22). Catalysed by alpha-galactosidase: MNO13_05595, MNO13_05605.
- Lactosylceramide => Glucosylceramide. Lactosylceramide + H2O <=> Glucosylceramide + D-Galactose (R03355, EC 3.2.1.23). Catalysed by beta-galactosidase: MNO13_14035.
- Gangliotriaosylceramide-II3 sulfate => Lactosylceramide sulfate. Gangliotriaosylceramide-II3 sulfate + H2O <=> Lactosylceramide sulfate + N-Acetyl-D-galactosamine (R12963, EC 3.2.1.52). Catalysed by hexosaminidase: MNO13_02650.
- Globoside => alpha-D-Galactosyl-(1->4)-beta-D-galactosyl-(1->4)-beta-D-glucosyl-(1<->1)-ceramide. alpha-D-Galactosyl-(1->4)-beta-D-galactosyl-(1->4)-beta-D-glucosyl-(1<->1)-ceramide + N-Acetyl-D-galactosamine <=> Globoside + H2O (R04184, EC 3.2.1.52). Catalysed by hexosaminidase: MNO13_02650.
- alpha-D-Galactosyl-(1->4)-beta-D-galactosyl-(1->4)-beta-D-glucosyl-(1<->1)-ceramide => Lactosylceramide. alpha-D-Galactosyl-(1->4)-beta-D-galactosyl-(1->4)-beta-D-glucosyl-(1<->1)-ceramide + H2O <=> D-Galactose + Lactosylceramide (R03618, EC 3.2.1.22). Catalysed by alpha-galactosidase: MNO13_05595, MNO13_05605.
- N-Acetyl-D-galactosaminyl-(N-acetylneuraminyl)-D-galactosyl-D-glucosylceramide => GM3. N-Acetyl-D-galactosaminyl-(N-acetylneuraminyl)-D-galactosyl-D-glucosylceramide + H2O <=> GM3 + N-Acetyl-D-galactosamine (R04586, EC 3.2.1.52). Catalysed by hexosaminidase: MNO13_02650.
- GA2 => Lactosylceramide. GA2 + H2O <=> Lactosylceramide + N-Acetyl-D-galactosamine (R03492, EC 3.2.1.52). Catalysed by hexosaminidase: MNO13_02650.
